One subsystem of Lelliottia_amnigena_S43_bc43_testmultiplegenomes (TheMEMOLab/SalmonMicrobialGenomeAtlas_SMGA), a genome-scale metabolic model of Lelliottia amnigena: 75 reactions and 78 genes.
The model file names no subsystems; reactions are grouped by the subsystem or pathway that their identifiers have in BiGG, VMH, KEGG or MetaCyc, so a group may be only a fragment of its pathway.

reaction | equation | compartment | EC | gene rule | PMID
ATP 2 deoxy 5 hydroxymethylcytidine 5 diphosphate phosphotransferase | ATP + 2do5hmc5dp -> ADP + 2do5hmc5tp | cytosol | 2.7.4.6 | Lelliottia_amnigena_S43_bc43__testmultiplegenomes.RAST.CDS.2766 or Lelliottia_amnigena_S43_bc43__testmultiplegenomes.RAST.CDS.2767 | -
UDP phosphohydrolase | H2O + UDP -> 2 H+ + Phosphate + UMP | cytosol | 3.6.1.5, 3.6.1.6 | Lelliottia_amnigena_S43_bc43__testmultiplegenomes.RAST.CDS.449 or Lelliottia_amnigena_S43_bc43__testmultiplegenomes.RAST.CDS.448 | -
ATP UMP phosphotransferase | ATP + H+ + UMP <-> ADP + UDP | cytosol | 2.7.4.14, 2.7.4.22, 2.7.4.4 | Lelliottia_amnigena_S43_bc43__testmultiplegenomes.RAST.CDS.5856 | -
Uridine 5 monophosphate phosphohydrolase | H2O + UMP -> Phosphate + Uridine | cytosol | 3.1.3.5 | (Lelliottia_amnigena_S43_bc43__testmultiplegenomes.RAST.CDS.2740 or Lelliottia_amnigena_S43_bc43__testmultiplegenomes.RAST.CDS.4882) or (Lelliottia_amnigena_S43_bc43__testmultiplegenomes.RAST.CDS.6927 or Lelliottia_amnigena_S43_bc43__testmultiplegenomes.RAST.CDS.6928 or Lelliottia_amnigena_S43_bc43__testmultiplegenomes.RAST.CDS.6250) | -
ATP uridine 5 phosphotransferase | ATP + Uridine -> H+ + ADP + UMP | cytosol | 2.7.1.48 | Lelliottia_amnigena_S43_bc43__testmultiplegenomes.RAST.CDS.1095 or Lelliottia_amnigena_S43_bc43__testmultiplegenomes.RAST.CDS.1094 | -
ITP uridine 5 phosphotransferase | ITP + Uridine <-> H+ + UMP + IDP | cytosol | 2.7.1.48 | Lelliottia_amnigena_S43_bc43__testmultiplegenomes.RAST.CDS.1094 or Lelliottia_amnigena_S43_bc43__testmultiplegenomes.RAST.CDS.1095 | -
ITP cytidine 5 phosphotransferase | Cytidine + ITP <-> H+ + CMP + IDP | cytosol | 2.7.1.48 | Lelliottia_amnigena_S43_bc43__testmultiplegenomes.RAST.CDS.1094 or Lelliottia_amnigena_S43_bc43__testmultiplegenomes.RAST.CDS.1095 | -
dATP uridine 5 phosphotransferase | Uridine + DATP <-> H+ + UMP + DADP | cytosol | 2.7.1.48 | Lelliottia_amnigena_S43_bc43__testmultiplegenomes.RAST.CDS.1095 or Lelliottia_amnigena_S43_bc43__testmultiplegenomes.RAST.CDS.1094 | -
dATP cytidine 5 phosphotransferase | Cytidine + DATP <-> H+ + CMP + DADP | cytosol | 2.7.1.48 | Lelliottia_amnigena_S43_bc43__testmultiplegenomes.RAST.CDS.1094 or Lelliottia_amnigena_S43_bc43__testmultiplegenomes.RAST.CDS.1095 | -
dGTP uridine 5 phosphotransferase | Uridine + DGTP <-> H+ + UMP + DGDP | cytosol | 2.7.1.48 | Lelliottia_amnigena_S43_bc43__testmultiplegenomes.RAST.CDS.1095 or Lelliottia_amnigena_S43_bc43__testmultiplegenomes.RAST.CDS.1094 | -
dGTP cytidine 5 phosphotransferase | Cytidine + DGTP <-> H+ + CMP + DGDP | cytosol | 2.7.1.48 | Lelliottia_amnigena_S43_bc43__testmultiplegenomes.RAST.CDS.1095 or Lelliottia_amnigena_S43_bc43__testmultiplegenomes.RAST.CDS.1094 | -
dCTP uridine 5 phosphotransferase | Uridine + DCTP <-> H+ + UMP + DCDP | cytosol | 2.7.1.48 | Lelliottia_amnigena_S43_bc43__testmultiplegenomes.RAST.CDS.1095 or Lelliottia_amnigena_S43_bc43__testmultiplegenomes.RAST.CDS.1094 | -
ATP dCMP phosphotransferase | ATP + H+ + DCMP <-> ADP + DCDP | cytosol | 2.7.4.14, 2.7.4.25 | Lelliottia_amnigena_S43_bc43__testmultiplegenomes.RAST.CDS.6977 | -
ATP dCDP phosphotransferase | ATP + DCDP <-> ADP + DCTP | cytosol | 2.7.4.6 | Lelliottia_amnigena_S43_bc43__testmultiplegenomes.RAST.CDS.2766 or Lelliottia_amnigena_S43_bc43__testmultiplegenomes.RAST.CDS.2767 | -
dCTP aminohydrolase | H2O + H+ + DCTP -> Ammonium + DUTP | cytosol | 3.5.4.13 | Lelliottia_amnigena_S43_bc43__testmultiplegenomes.RAST.CDS.1093 | -
dUTP nucleotidohydrolase | H2O + DUTP -> 2 H+ + Diphosphate + DUMP | cytosol | 3.6.1.19, 3.6.1.23 | Lelliottia_amnigena_S43_bc43__testmultiplegenomes.RAST.CDS.501 or Lelliottia_amnigena_S43_bc43__testmultiplegenomes.RAST.CDS.500 | -
ATP dUMP phosphotransferase | ATP + H+ + DUMP <-> ADP + DUDP | cytosol | 2.7.4.4, 2.7.4.9 | Lelliottia_amnigena_S43_bc43__testmultiplegenomes.RAST.CDS.7311 or Lelliottia_amnigena_S43_bc43__testmultiplegenomes.RAST.CDS.7312 | -
ATP dUDP phosphotransferase | ATP + DUDP <-> ADP + DUTP | cytosol | 2.7.4.6 | Lelliottia_amnigena_S43_bc43__testmultiplegenomes.RAST.CDS.2767 or Lelliottia_amnigena_S43_bc43__testmultiplegenomes.RAST.CDS.2766 | -
dUTP uridine 5 phosphotransferase | Uridine + DUTP <-> H+ + UMP + DUDP | cytosol | 2.7.1.48 | Lelliottia_amnigena_S43_bc43__testmultiplegenomes.RAST.CDS.1095 or Lelliottia_amnigena_S43_bc43__testmultiplegenomes.RAST.CDS.1094 | -
dUTP cytidine 5 phosphotransferase | Cytidine + DUTP <-> H+ + CMP + DUDP | cytosol | 2.7.1.48 | Lelliottia_amnigena_S43_bc43__testmultiplegenomes.RAST.CDS.1094 or Lelliottia_amnigena_S43_bc43__testmultiplegenomes.RAST.CDS.1095 | -
5 10 Methylenetetrahydrofolate dUMP C methyltransferase | 5,10-Methylenetetrahydrofolate + DUMP -> 7,8-Dihydrofolate + DTMP | cytosol | 2.1.1.45 | Lelliottia_amnigena_S43_bc43__testmultiplegenomes.RAST.CDS.3311 or Lelliottia_amnigena_S43_bc43__testmultiplegenomes.RAST.CDS.3310 | -
Thymidylate 5 phosphohydrolase | H2O + DTMP -> Phosphate + Thymidine | cytosol | 3.1.3.35, 3.1.3.5 | (Lelliottia_amnigena_S43_bc43__testmultiplegenomes.RAST.CDS.2740 or Lelliottia_amnigena_S43_bc43__testmultiplegenomes.RAST.CDS.4882) or (Lelliottia_amnigena_S43_bc43__testmultiplegenomes.RAST.CDS.6927 or Lelliottia_amnigena_S43_bc43__testmultiplegenomes.RAST.CDS.6928 or Lelliottia_amnigena_S43_bc43__testmultiplegenomes.RAST.CDS.6250) | -
ATP thymidine 5 phosphotransferase | ATP + Thymidine -> H+ + ADP + DTMP | cytosol | 2.7.1.21 | Lelliottia_amnigena_S43_bc43__testmultiplegenomes.RAST.CDS.2244 | -
ATP dTMP phosphotransferase | ATP + H+ + DTMP <-> ADP + DTDP | cytosol | 2.7.4.12, 2.7.4.13, 2.7.4.9 | Lelliottia_amnigena_S43_bc43__testmultiplegenomes.RAST.CDS.7311 or Lelliottia_amnigena_S43_bc43__testmultiplegenomes.RAST.CDS.7312 | -
ATP dTDP phosphotransferase | ATP + DTDP <-> ADP + DTTP | cytosol | 2.7.4.6 | Lelliottia_amnigena_S43_bc43__testmultiplegenomes.RAST.CDS.2767 or Lelliottia_amnigena_S43_bc43__testmultiplegenomes.RAST.CDS.2766 | -
dTTP cytidine 5 phosphotransferase | Cytidine + DTTP -> H+ + CMP + DTDP | cytosol | 2.7.1.48 | Lelliottia_amnigena_S43_bc43__testmultiplegenomes.RAST.CDS.1095 or Lelliottia_amnigena_S43_bc43__testmultiplegenomes.RAST.CDS.1094 | -
dTTP uridine 5 phosphotransferase | Uridine + DTTP -> H+ + UMP + DTDP | cytosol | 2.7.1.48 | Lelliottia_amnigena_S43_bc43__testmultiplegenomes.RAST.CDS.1094 or Lelliottia_amnigena_S43_bc43__testmultiplegenomes.RAST.CDS.1095 | -
thymidine phosphate deoxy alpha D ribosyltransferase | Phosphate + Thymidine <-> Thymine + 2-Deoxy-D-ribose 1-phosphate | cytosol | 2.4.2.2, 2.4.2.4 | Lelliottia_amnigena_S43_bc43__testmultiplegenomes.RAST.CDS.5502 | -
deoxyuridine orthophosphate 2 deoxy D ribosyltransferase | Phosphate + Deoxyuridine <-> Uracil + 2-Deoxy-D-ribose 1-phosphate | cytosol | 2.4.2.1, 2.4.2.23, 2.4.2.3 | Lelliottia_amnigena_S43_bc43__testmultiplegenomes.RAST.CDS.5505 | -
UMP diphosphate phospho alpha D ribosyltransferase | 5-Phospho-alpha-D-ribose 1-diphosphate + Uracil -> H+ + Diphosphate + UMP | cytosol | 2.4.2.9 | Lelliottia_amnigena_S43_bc43__testmultiplegenomes.RAST.CDS.2731 or Lelliottia_amnigena_S43_bc43__testmultiplegenomes.RAST.CDS.2732 | -
Uridine ribohydrolase | H2O + Uridine <-> Uracil + D-Ribose | cytosol | 3.2.2.3, 3.2.2.8 | Lelliottia_amnigena_S43_bc43__testmultiplegenomes.RAST.CDS.6523 | -
Cytidine ribohydrolase | H2O + Cytidine <-> Cytosine + D-Ribose | cytosol | 3.2.2.3, 3.2.2.8 | Lelliottia_amnigena_S43_bc43__testmultiplegenomes.RAST.CDS.6523 | -
Cytidine 5 monophosphate phosphoribohydrolase | H2O + CMP <-> Alpha-D-Ribose 5-phosphate + Cytosine | cytosol | 3.2.2.10 | Lelliottia_amnigena_S43_bc43__testmultiplegenomes.RAST.CDS.3263 or Lelliottia_amnigena_S43_bc43__testmultiplegenomes.RAST.CDS.3266 or Lelliottia_amnigena_S43_bc43__testmultiplegenomes.RAST.CDS.3264 or Lelliottia_amnigena_S43_bc43__testmultiplegenomes.RAST.CDS.3265 | -
Cytosine aminohydrolase | H2O + H+ + Cytosine -> Ammonium + Uracil | cytosol | 3.5.4.1 | Lelliottia_amnigena_S43_bc43__testmultiplegenomes.RAST.CDS.4378 or Lelliottia_amnigena_S43_bc43__testmultiplegenomes.RAST.CDS.4379 | -
Uridine phosphate alpha D ribosyltransferase | Phosphate + Uridine <-> Uracil + Alpha-D-Ribose 1-phosphate | cytosol | 2.4.2.2, 2.4.2.3 | Lelliottia_amnigena_S43_bc43__testmultiplegenomes.RAST.CDS.4789 | -
uracil FMNH2 oxygen oxidoreductase uracil hydroxylating ring opening | O2 + Uracil + Reduced FMN -> FMN + (2Z)-3-(carbamoylamino)prop-2-eneperoxoic acid | cytosol | 1.14.99.46 | Lelliottia_amnigena_S43_bc43__testmultiplegenomes.RAST.CDS.7162 or Lelliottia_amnigena_S43_bc43__testmultiplegenomes.RAST.CDS.7164 | -
Z 3 ureidoacrylate peracid amidohydrolase | H2O + (2Z)-3-(carbamoylamino)prop-2-eneperoxoic acid <-> H+ + cbmt + (2Z)-3-aminoprop-2-eneperoxoic acid | cytosol | 3.5.1.-, 3.5.1.110 | Lelliottia_amnigena_S43_bc43__testmultiplegenomes.RAST.CDS.7161 or Lelliottia_amnigena_S43_bc43__testmultiplegenomes.RAST.CDS.7160 | -
Ureidoacrylate amidohydrolase | H2O + (2Z)-3-(carbamoylamino)prop-2-enoate <-> H+ + cbmt + (2Z)-3-aminoprop-2-enoate | cytosol | 3.5.1.110 | Lelliottia_amnigena_S43_bc43__testmultiplegenomes.RAST.CDS.7160 or Lelliottia_amnigena_S43_bc43__testmultiplegenomes.RAST.CDS.7161 | -
R09983 | H2O + H+ + (2Z)-3-aminoprop-2-enoate -> Ammonium + Malonate semialdehyde | cytosol | 3.5.1.- | Lelliottia_amnigena_S43_bc43__testmultiplegenomes.RAST.CDS.7158 | -
3 hydroxypropionate NADP plus oxidoreductase | NADP+ + 3-Hydroxypropanoate <-> H+ + NADPH + Malonate semialdehyde | cytosol | 1.1.1.-, 1.1.1.298 | Lelliottia_amnigena_S43_bc43__testmultiplegenomes.RAST.CDS.7156 or Lelliottia_amnigena_S43_bc43__testmultiplegenomes.RAST.CDS.8125 | -
2 Deoxyuridine 5 monophosphate phosphohydrolase | H2O + DUMP -> Phosphate + Deoxyuridine | cytosol | 3.1.3.5 | (Lelliottia_amnigena_S43_bc43__testmultiplegenomes.RAST.CDS.6927 or Lelliottia_amnigena_S43_bc43__testmultiplegenomes.RAST.CDS.6928 or Lelliottia_amnigena_S43_bc43__testmultiplegenomes.RAST.CDS.6250) or (Lelliottia_amnigena_S43_bc43__testmultiplegenomes.RAST.CDS.2740 or Lelliottia_amnigena_S43_bc43__testmultiplegenomes.RAST.CDS.4882) | -
ATP deoxyuridine 5 phosphotransferase | ATP + Deoxyuridine -> H+ + ADP + DUMP | cytosol | 2.7.1.21 | Lelliottia_amnigena_S43_bc43__testmultiplegenomes.RAST.CDS.2244 | -
dCTP cytidine 5 phosphotransferase | Cytidine + DCTP <-> H+ + CMP + DCDP | cytosol | 2.7.1.48 | Lelliottia_amnigena_S43_bc43__testmultiplegenomes.RAST.CDS.1094 or Lelliottia_amnigena_S43_bc43__testmultiplegenomes.RAST.CDS.1095 | -
UTP uridine 5 phosphotransferase | UTP + Uridine -> H+ + UDP + UMP | cytosol | 2.7.1.48 | Lelliottia_amnigena_S43_bc43__testmultiplegenomes.RAST.CDS.1094 or Lelliottia_amnigena_S43_bc43__testmultiplegenomes.RAST.CDS.1095 | -
GTP uridine 5 phosphotransferase | GTP + Uridine -> H+ + UMP + GDP | cytosol | 2.7.1.48 | Lelliottia_amnigena_S43_bc43__testmultiplegenomes.RAST.CDS.1095 or Lelliottia_amnigena_S43_bc43__testmultiplegenomes.RAST.CDS.1094 | -
ATP UDP phosphotransferase | ATP + UDP <-> ADP + UTP | cytosol | 2.7.4.6 | Lelliottia_amnigena_S43_bc43__testmultiplegenomes.RAST.CDS.2767 or Lelliottia_amnigena_S43_bc43__testmultiplegenomes.RAST.CDS.2766 | -
UTP cytidine 5 phosphotransferase | UTP + Cytidine -> H+ + UDP + CMP | cytosol | 2.7.1.48 | Lelliottia_amnigena_S43_bc43__testmultiplegenomes.RAST.CDS.1095 or Lelliottia_amnigena_S43_bc43__testmultiplegenomes.RAST.CDS.1094 | -
UTP ammonia ligase ADP forming | ATP + Ammonium + UTP -> 2 H+ + ADP + Phosphate + CTP | cytosol | 6.3.4.2 | Lelliottia_amnigena_S43_bc43__testmultiplegenomes.RAST.CDS.3232 or Lelliottia_amnigena_S43_bc43__testmultiplegenomes.RAST.CDS.3233 | -
CTP diphosphohydrolase diphosphate forming | H2O + CTP -> 2 H+ + Diphosphate + CMP | cytosol | 3.6.1.-, 3.6.1.65, 3.6.1.8 | Lelliottia_amnigena_S43_bc43__testmultiplegenomes.RAST.CDS.3234 or Lelliottia_amnigena_S43_bc43__testmultiplegenomes.RAST.CDS.3235 | -
CTP aminohydrolase | H2O + H+ + CTP -> Ammonium + UTP | cytosol | 3.5.4.13 | Lelliottia_amnigena_S43_bc43__testmultiplegenomes.RAST.CDS.1093 | -
UTP L glutamine amido ligase ADP forming | ATP + H2O + L-Glutamine + UTP -> 2 H+ + ADP + Phosphate + L-Glutamate + CTP | cytosol | 6.3.4.2 | Lelliottia_amnigena_S43_bc43__testmultiplegenomes.RAST.CDS.3233 or Lelliottia_amnigena_S43_bc43__testmultiplegenomes.RAST.CDS.3232 | -
ATP CDP phosphotransferase | ATP + CDP <-> ADP + CTP | cytosol | 2.7.4.6 | Lelliottia_amnigena_S43_bc43__testmultiplegenomes.RAST.CDS.2766 or Lelliottia_amnigena_S43_bc43__testmultiplegenomes.RAST.CDS.2767 | -
2 Deoxyuridine 5 triphosphate oxydized thioredoxin 2 oxidoreductase | CTP + Reduced thioredoxin -> H2O + DCTP + Oxidized thioredoxin | cytosol | 1.17.4.2 | Lelliottia_amnigena_S43_bc43__testmultiplegenomes.RAST.CDS.5318 or Lelliottia_amnigena_S43_bc43__testmultiplegenomes.RAST.CDS.5316 or Lelliottia_amnigena_S43_bc43__testmultiplegenomes.RAST.CDS.5319 or Lelliottia_amnigena_S43_bc43__testmultiplegenomes.RAST.CDS.5317 | -
NADPH oxidized thioredoxin oxidoreductase | H+ + NADPH + Oxidized thioredoxin <-> NADP+ + Reduced thioredoxin | cytosol | 1.6.4.5, 1.8.1.9 | Lelliottia_amnigena_S43_bc43__testmultiplegenomes.RAST.CDS.6943 | -
2 Deoxyuridine 5 triphosphate oxydized thioredoxin 2 oxidoreductase | UTP + Reduced thioredoxin -> H2O + DUTP + Oxidized thioredoxin | cytosol | 1.17.4.2 | Lelliottia_amnigena_S43_bc43__testmultiplegenomes.RAST.CDS.5317 or Lelliottia_amnigena_S43_bc43__testmultiplegenomes.RAST.CDS.5318 or Lelliottia_amnigena_S43_bc43__testmultiplegenomes.RAST.CDS.5319 or Lelliottia_amnigena_S43_bc43__testmultiplegenomes.RAST.CDS.5316 | -
2 Deoxyuridine 5 diphosphate oxidized thioredoxin 2 oxidoreductase | UDP + Reduced thioredoxin -> H2O + DUDP + Oxidized thioredoxin | cytosol | 1.17.4.1 | ((Lelliottia_amnigena_S43_bc43__testmultiplegenomes.RAST.CDS.3095 or Lelliottia_amnigena_S43_bc43__testmultiplegenomes.RAST.CDS.3093 or Lelliottia_amnigena_S43_bc43__testmultiplegenomes.RAST.CDS.3094) and (Lelliottia_amnigena_S43_bc43__testmultiplegenomes.RAST.CDS.3092 or Lelliottia_amnigena_S43_bc43__testmultiplegenomes.RAST.CDS.3090 or Lelliottia_amnigena_S43_bc43__testmultiplegenomes.RAST.CDS.3089 or Lelliottia_amnigena_S43_bc43__testmultiplegenomes.RAST.CDS.3091) and Lelliottia_amnigena_S43_bc43__testmultiplegenomes.RAST.CDS.3088) or (Lelliottia_amnigena_S43_bc43__testmultiplegenomes.RAST.CDS.1322 or Lelliottia_amnigena_S43_bc43__testmultiplegenomes.RAST.CDS.1321) or Lelliottia_amnigena_S43_bc43__testmultiplegenomes.RAST.CDS.1320 | -
2 Deoxycytidine diphosphate oxidized thioredoxin 2 oxidoreductase | CDP + Reduced thioredoxin -> H2O + DCDP + Oxidized thioredoxin | cytosol | 1.17.4.1 | (Lelliottia_amnigena_S43_bc43__testmultiplegenomes.RAST.CDS.3088 and (Lelliottia_amnigena_S43_bc43__testmultiplegenomes.RAST.CDS.3095 or Lelliottia_amnigena_S43_bc43__testmultiplegenomes.RAST.CDS.3093 or Lelliottia_amnigena_S43_bc43__testmultiplegenomes.RAST.CDS.3094) and (Lelliottia_amnigena_S43_bc43__testmultiplegenomes.RAST.CDS.3092 or Lelliottia_amnigena_S43_bc43__testmultiplegenomes.RAST.CDS.3089 or Lelliottia_amnigena_S43_bc43__testmultiplegenomes.RAST.CDS.3091 or Lelliottia_amnigena_S43_bc43__testmultiplegenomes.RAST.CDS.3090)) or (Lelliottia_amnigena_S43_bc43__testmultiplegenomes.RAST.CDS.1322 or Lelliottia_amnigena_S43_bc43__testmultiplegenomes.RAST.CDS.1321) or Lelliottia_amnigena_S43_bc43__testmultiplegenomes.RAST.CDS.1320 | -
Uridine triphosphate pyrophosphohydrolase | H2O + UTP -> 2 H+ + Diphosphate + UMP | cytosol | 3.6.1.19, 3.6.1.8 | Lelliottia_amnigena_S43_bc43__testmultiplegenomes.RAST.CDS.3235 or Lelliottia_amnigena_S43_bc43__testmultiplegenomes.RAST.CDS.3234 | -
UDP glucose glucophosphohydrolase | H2O + UDPglucose -> 2 H+ + UMP + D-Glucose 1-phosphate | cytosol | 3.6.1.45, 3.6.1.8, 3.6.1.9 | Lelliottia_amnigena_S43_bc43__testmultiplegenomes.RAST.CDS.6250 | -
Cytidine 5 monophosphate phosphohydrolase | H2O + CMP -> Phosphate + Cytidine | cytosol | 3.1.3.5, 3.1.3.91 | (Lelliottia_amnigena_S43_bc43__testmultiplegenomes.RAST.CDS.4882 or Lelliottia_amnigena_S43_bc43__testmultiplegenomes.RAST.CDS.2740) or (Lelliottia_amnigena_S43_bc43__testmultiplegenomes.RAST.CDS.6250 or Lelliottia_amnigena_S43_bc43__testmultiplegenomes.RAST.CDS.6927 or Lelliottia_amnigena_S43_bc43__testmultiplegenomes.RAST.CDS.6928) | -
ATP cytidine 5 phosphotransferase | ATP + Cytidine -> H+ + ADP + CMP | cytosol | 2.7.1.-, 2.7.1.213, 2.7.1.48 | Lelliottia_amnigena_S43_bc43__testmultiplegenomes.RAST.CDS.1094 or Lelliottia_amnigena_S43_bc43__testmultiplegenomes.RAST.CDS.1095 | -
GTP cytidine 5 phosphotransferase | GTP + Cytidine -> H+ + GDP + CMP | cytosol | 2.7.1.-, 2.7.1.48 | Lelliottia_amnigena_S43_bc43__testmultiplegenomes.RAST.CDS.1095 or Lelliottia_amnigena_S43_bc43__testmultiplegenomes.RAST.CDS.1094 | -
Cytidine aminohydrolase | H2O + H+ + Cytidine -> Ammonium + Uridine | cytosol | 3.5.4.5 | Lelliottia_amnigena_S43_bc43__testmultiplegenomes.RAST.CDS.1220 or Lelliottia_amnigena_S43_bc43__testmultiplegenomes.RAST.CDS.1222 or Lelliottia_amnigena_S43_bc43__testmultiplegenomes.RAST.CDS.1219 or Lelliottia_amnigena_S43_bc43__testmultiplegenomes.RAST.CDS.1221 | -
ATP CMP phosphotransferase | ATP + H+ + CMP <-> ADP + CDP | cytosol | 2.7.4.14, 2.7.4.25 | Lelliottia_amnigena_S43_bc43__testmultiplegenomes.RAST.CDS.6977 | -
CDP phosphohydrolase | H2O + CDP -> 2 H+ + Phosphate + CMP | cytosol | 3.6.1.5, 3.6.1.6 | Lelliottia_amnigena_S43_bc43__testmultiplegenomes.RAST.CDS.449 or Lelliottia_amnigena_S43_bc43__testmultiplegenomes.RAST.CDS.448 | -
hydrogen carbonate L glutamine amido ligase ADP forming carbamate phosphorylating | 2 ATP + H2O + L-Glutamine + Bicarbonate -> 2 H+ + 2 ADP + Phosphate + L-Glutamate + Carbamoyl phosphate | cytosol | 6.3.5.5 | Lelliottia_amnigena_S43_bc43__testmultiplegenomes.RAST.CDS.5580 and Lelliottia_amnigena_S43_bc43__testmultiplegenomes.RAST.CDS.5581 | -
carbamoyl phosphate L aspartate carbamoyltransferase | Carbamoyl phosphate + L-Aspartate -> H+ + Phosphate + N-Carbamoyl-L-aspartate | cytosol | 2.1.3.2 | (Lelliottia_amnigena_S43_bc43__testmultiplegenomes.RAST.CDS.5352 or Lelliottia_amnigena_S43_bc43__testmultiplegenomes.RAST.CDS.5350 or Lelliottia_amnigena_S43_bc43__testmultiplegenomes.RAST.CDS.5351) or (Lelliottia_amnigena_S43_bc43__testmultiplegenomes.RAST.CDS.5349 or Lelliottia_amnigena_S43_bc43__testmultiplegenomes.RAST.CDS.5348) | -
S dihydroorotate amidohydrolase | H2O + dhor_S <-> H+ + N-Carbamoyl-L-aspartate | cytosol | 3.5.2.3 | Lelliottia_amnigena_S43_bc43__testmultiplegenomes.RAST.CDS.7260 or Lelliottia_amnigena_S43_bc43__testmultiplegenomes.RAST.CDS.7261 | -
5 Methylcytosine aminohydrolase | H2O + H+ + 5mtc -> Ammonium + Thymine | cytosol | 3.5.4.1 | Lelliottia_amnigena_S43_bc43__testmultiplegenomes.RAST.CDS.4379 or Lelliottia_amnigena_S43_bc43__testmultiplegenomes.RAST.CDS.4378 | -
2 Deoxycytidine 5 monophosphate phosphohydrolase | H2O + DCMP -> Phosphate + Deoxycytidine | cytosol | 3.1.3.-, 3.1.3.5 | (Lelliottia_amnigena_S43_bc43__testmultiplegenomes.RAST.CDS.6928 or Lelliottia_amnigena_S43_bc43__testmultiplegenomes.RAST.CDS.6927 or Lelliottia_amnigena_S43_bc43__testmultiplegenomes.RAST.CDS.6250) or (Lelliottia_amnigena_S43_bc43__testmultiplegenomes.RAST.CDS.2740 or Lelliottia_amnigena_S43_bc43__testmultiplegenomes.RAST.CDS.4882) | -
Deoxycytidine aminohydrolase | H2O + H+ + Deoxycytidine -> Ammonium + Deoxyuridine | cytosol | 3.5.4.14, 3.5.4.5 | Lelliottia_amnigena_S43_bc43__testmultiplegenomes.RAST.CDS.1222 or Lelliottia_amnigena_S43_bc43__testmultiplegenomes.RAST.CDS.1220 or Lelliottia_amnigena_S43_bc43__testmultiplegenomes.RAST.CDS.1219 or Lelliottia_amnigena_S43_bc43__testmultiplegenomes.RAST.CDS.1221 | -
Orotidine 5 phosphate diphosphate phospho alpha D ribosyl transferase | 5-Phospho-alpha-D-ribose 1-diphosphate + Orotate -> H+ + Diphosphate + Orotidine 5'-phosphate | cytosol | 2.4.2.10 | Lelliottia_amnigena_S43_bc43__testmultiplegenomes.RAST.CDS.505 or Lelliottia_amnigena_S43_bc43__testmultiplegenomes.RAST.CDS.504 | -
orotidine 5 phosphate carboxy lyase UMP forming | H+ + Orotidine 5'-phosphate -> CO2 + UMP | cytosol | 4.1.1.23 | Lelliottia_amnigena_S43_bc43__testmultiplegenomes.RAST.CDS.2065 or Lelliottia_amnigena_S43_bc43__testmultiplegenomes.RAST.CDS.2064 | -
2 3 Cyclic UMP 3 nucleotidohydrolase | H2O + 2',3'-Cyclic UMP -> H+ + 3 UMP | cytosol | 3.1.4.16 | Lelliottia_amnigena_S43_bc43__testmultiplegenomes.RAST.CDS.5197 | -
2 3 Cyclic CMP 3 nucleotidohydrolase | H2O + 2',3'-Cyclic CMP -> H+ + 3 CMP | cytosol | 3.1.4.16 | Lelliottia_amnigena_S43_bc43__testmultiplegenomes.RAST.CDS.5197 | -

Subsystem: Pyrimidine metabolism